L-threonine degradation II

Organism: Rhodobacter sphaeroides 2.4.1
Source: GCF_000012905Cyc 28.1 (computationally predicted pathway/genome database)

Identifier: THREONINE-DEG2-PWY
Synonyms: threonine dehydrogenase pathway; TDG pathway
Pathway class: L-threonine Degradation
Evidence: computational

Steps:
1. L-threonine + NAD+ => L-2-amino-3-oxobutanoate + NADH + H+ (EC 1.1.1.103; THREODEHYD-RXN)
   enzyme: L-threonine 3-dehydrogenase, encoded by tdh (RSP_2377)
2. L-2-amino-3-oxobutanoate + coenzyme A <=> glycine + acetyl-CoA (EC 2.3.1.29; AKBLIG-RXN)
   enzyme: 2-amino-3-ketobutyrate coenzyme A ligase, encoded by kbl (RSP_2376)

Genes (2): tdh, kbl
